DTTP biosynthesis in Parambassis ranga

Class: Pyrimidine metabolism. Proteins placed by automatic annotation (unreviewed entries).

Member: thymidylate synthase (EC 2.1.1.45). Genes: tyms (A0A6P7KGT3)
  dUMP + (6R)-5,10-methylene-5,6,7,8-tetrahydrofolate = 7,8-dihydrofolate + dTMP [RHEA:12104]
